Organism: Thermoanaerobacterium thermosaccharolyticum M0795, genome GCF_000328545.1 (Clostridia); 21 of 21 orthologous groups of one pathway present.

- RpsA, Ribosomal protein S1 (COG0539): THETHE_RS06430 (WP_015311584.1, 362 aa), THETHE_RS13555 (WP_014759580.1, 288 aa)
- RpsB, Ribosomal protein S2 (COG0052): THETHE_RS06735 (WP_013297906.1, 235 aa)
- RpsC, Ribosomal protein S3 (COG0092): THETHE_RS01900 (WP_013296983.1, 221 aa)
- RpsD, Ribosomal protein S4 or related protein (COG0522): THETHE_RS02010 (WP_015310901.1, 206 aa), THETHE_RS03770 (WP_015311176.1, 198 aa)
- RpsE, Ribosomal protein S5 (COG0098): THETHE_RS01955 (WP_013296994.1, 167 aa)
- RpsF, Ribosomal protein S6 (COG0360): THETHE_RS13370 (WP_013299131.1, 95 aa)
- RpsG, Ribosomal protein S7 (COG0049): THETHE_RS01850 (WP_015310891.1, 156 aa)
- RpsH, Ribosomal protein S8 (COG0096): THETHE_RS01940 (WP_041587412.1, 132 aa)
- RpsI, Ribosomal protein S9 (COG0103): THETHE_RS02050 (WP_013297012.1, 130 aa)
- RpsJ, Ribosomal protein S10 (COG0051): THETHE_RS01865 (WP_013296976.1, 102 aa)
- RpsK, Ribosomal protein S11 (COG0100): THETHE_RS02005 (WP_015310900.1, 130 aa)
- RpsL, Ribosomal protein S12 (COG0048): THETHE_RS01845 (WP_013296972.1, 123 aa)
- RpsM, Ribosomal protein S13 (COG0099): THETHE_RS02000 (WP_015310899.1, 122 aa)
- RpsN, Ribosomal protein S14 (COG0199): THETHE_RS01935 (WP_013296990.1, 61 aa)
- RpsO, Ribosomal protein S15P/S13E (COG0184): THETHE_RS06635 (WP_196793673.1, 89 aa)
- RpsP, Ribosomal protein S16 (COG0228): THETHE_RS06975 (WP_013297953.1, 85 aa)
- RpsQ, Ribosomal protein S17 (COG0186): THETHE_RS01915 (WP_013296986.1, 84 aa)
- RpsR, Ribosomal protein S18 (COG0238): THETHE_RS13360 (WP_013299129.1, 88 aa)
- RpsS, Ribosomal protein S19 (COG0185): THETHE_RS01890 (WP_013296981.1, 93 aa)
- RpsT, Ribosomal protein S20 (COG0268): THETHE_RS05465 (WP_015311437.1, 88 aa)
- RpsU, Ribosomal protein S21 (COG0828): THETHE_RS05555 (WP_013297679.1, 61 aa)

Pathway or system: Ribosome 30S subunit.
